Pathway: Quorum sensing - Rugosibacter aromaticivorans
KEGG pathway rbu02024
Organism: Rugosibacter aromaticivorans (Prokaryotes > Bacteria > Betaproteobacteria > Rugosibacter)
Genes are placed on KEGG's reference pathway by orthology. The organism may not use every step.
Class: Cellular Processes > Cellular community - prokaryotes

Genes
- PG1C_11930: RNA-binding protein Hfq [K03666]
- PG1C_10365: anthranilate synthase component I [K01657; EC 4.1.3.27]
- PG1C_10455: anthranilate synthase component II [K01658; EC 4.1.3.27]
- PG1C_09740: phospho-2-dehydro-3-deoxyheptonate aldolase [K01626; EC 2.5.1.54]
- PG1C_06710: response regulator GlrR [K07715]
- PG1C_02665: flagellar transcriptional regulator FlhD [K02403]
- PG1C_02670: transcriptional regulator [K02402]
- PG1C_02265: transcriptional regulator [K07667]
- PG1C_02785: conjugal transfer protein TrbB [K20527; EC 7.4.2.8]
- PG1C_02780: conjugal transfer protein TrbC [K20528]
- PG1C_02775: conjugal transfer protein TrbD [K20529]
- PG1C_02770: conjugal transfer protein TrbE [K20530; EC 7.4.2.8]
- PG1C_02765: conjugal transfer protein TrbJ [K20266]
- PG1C_02755: conjugal transfer protein TrbL [K07344]
- PG1C_02750: conjugal transfer protein TrbF [K20531]
- PG1C_02745: conjugal transfer protein TrbG [K20532]
- PG1C_02740: conjugal transfer protein TrbI [K20533]
- PG1C_13300: ABC transporter permease [K01997]
- PG1C_13295: ABC transporter ATP-binding protein [K01998]
- PG1C_13290: ABC transporter [K01995]
- PG1C_13285: ABC transporter ATP-binding protein [K01996]
- PG1C_05420: long-chain fatty acid--CoA ligase [K01897; EC 6.2.1.3]
- PG1C_01850: riboflavin biosynthesis protein RibD [K11752; EC 3.5.4.26, 1.1.1.193]
- PG1C_04205: hypothetical protein [K18139]
- PG1C_08615: RND transporter [K18139]
- PG1C_09515: peptide ABC transporter substrate-binding protein [K02035]
- PG1C_07165: peptide ABC transporter permease [K02033]
- PG1C_07170: peptide ABC transporter permease [K02034]
- PG1C_07175: ABC transporter ATP-binding protein [K02031]
- PG1C_14290: insertase [K03217]
- PG1C_12620: preprotein translocase subunit SecE [K03073]
- PG1C_08305: preprotein translocase subunit SecG [K03075]
- secY (PG1C_12460): preprotein translocase subunit SecY [K03076]
- PG1C_11885: preprotein translocase subunit YajC [K03210]
- secA (PG1C_02625): preprotein translocase subunit SecA [K03070; EC 7.4.2.8]
- PG1C_01660: cell division protein FtsY [K03110]
- PG1C_01810: preprotein translocase subunit SecB [K03071]
- PG1C_00885: signal recognition particle [K03106; EC 3.6.5.4]
